Clusters of the STRING functional association network
Organism: Corynebacterium striatum
Each line gives the genes, then the name.

KKO79047.1, KKO79048.1, agcS-3, ccrB, crcB -> Fluoride transmembrane transport, and Alanine transport
KKO79885.1, KKO79479.1, KKO78927.1, KKO78569.1, KKO77777.1 -> Mannosyltransferase activity, and Negative regulation of translation
bcp, KKO79493.1, KKO78885.1, KKO78896.1, crp, KKO76817.1 -> Mixed, incl. Cyclase activity, and Cyclic nucleotide-monophosphate binding domain
KKO79892.1, KKO79897.1, mtr, KKO79853.1, msrB, KKO79454.1, msrA, trxA, trxB, KKO77516.1, pepN-2, KKO77517.1, KKO77519.1, KKO77520.1, KKO77521.1, KKO77522.1, KKO77523.1, KKO77524.1, KKO77377.1, rpoE, KKO77378.1, KKO77379.1 -> Mixed, incl. Oxidoreductase activity, acting on a sulfur group of donors, and Sigma factor
trxA, trxB, KKO77516.1, pepN-2, KKO77517.1, KKO77519.1, KKO77520.1, KKO77521.1, KKO77522.1, KKO77523.1, KKO77524.1 -> Mixed, incl. Disulfide oxidoreductase activity, and RNA 3-end processing
KKO77519.1, KKO77520.1, KKO77521.1, KKO77522.1, KKO77523.1, KKO77524.1 -> Mixed, incl. RNA 3-end processing, and Ribonucleoside-diphosphate reductase activity
KKO79892.1, KKO79897.1, mtr, KKO79853.1, msrB, KKO79454.1, msrA, KKO77377.1, rpoE, KKO77378.1, KKO77379.1 -> Mixed, incl. Oxidoreductase activity, acting on a sulfur group of donors, and Lipase activity
KKO79892.1, mtr, KKO79853.1, msrB, KKO79454.1, msrA -> Mixed, incl. Oxidoreductase activity, acting on a sulfur group of donors, disulfide as acceptor, and Glutaredoxin
KKO79897.1, KKO77377.1, rpoE, KKO77378.1, KKO77379.1 -> Mixed, incl. L-ascorbic acid metabolic process, and Cytochrome C biogenesis protein transmembrane region
KKO79910.1, KKO79939.1, KKO79940.1, whiB, KKO79977.1, whiB-2, KKO79606.1, cobT, KKO79839.1, KKO79708.1, KKO79746.1, KKO79749.1, KKO79757.1, sdaA, sdaC, dtd, KKO79784.1, KKO79861.1, KKO79785.1, KKO79862.1, KKO79786.1, KKO79804.1, KKO79870.1, KKO79285.1, KKO79286.1, KKO79288.1, KKO79289.1, KKO79290.1, KKO79315.1, xseB, xseA, KKO79319.1, KKO79361.1, pepN, KKO78917.1, KKO78918.1, KKO78933.1, KKO79069.1, KKO78479.1, whiA, KKO78546.1, KKO78748.1, KKO78749.1, KKO78616.1, KKO78618.1, ptrB, KKO78318.1, KKO77603.1, KKO76903.1 -> Mostly uncharacterized, incl. Macromolecule catabolic process, and Transcription factor WhiB
KKO79910.1, KKO79939.1, KKO79940.1, whiB, KKO79977.1, whiB-2, KKO79606.1, cobT, KKO79839.1, KKO79708.1, KKO79746.1, KKO79749.1, KKO79757.1, sdaA, sdaC, dtd, KKO79784.1, KKO79861.1, KKO79785.1, KKO79862.1, KKO79786.1, KKO79804.1, KKO79870.1, KKO79361.1, pepN, KKO78917.1, KKO78918.1, KKO78933.1, KKO79069.1, KKO78479.1, whiA, KKO78546.1, KKO78748.1, KKO78749.1, KKO78616.1, KKO78618.1, ptrB, KKO78318.1, KKO77603.1, KKO76903.1 -> Mostly uncharacterized, incl. Transcription factor WhiB, and Endopeptidase activity
KKO79910.1, KKO79939.1, KKO79940.1, whiB, KKO79977.1, whiB-2, KKO79606.1, cobT, KKO79839.1, KKO79708.1, KKO79746.1, KKO79749.1, KKO79804.1, KKO79870.1, KKO79361.1, pepN, KKO78933.1, KKO79069.1, KKO78479.1, whiA, KKO78546.1, KKO78748.1, KKO78749.1, KKO78616.1, KKO78618.1, ptrB, KKO78318.1, KKO77603.1, KKO76903.1 -> Mixed, incl. Transcription factor WhiB, and Endopeptidase activity
KKO79910.1, KKO79939.1, KKO79940.1, whiB, KKO79977.1, whiB-2, KKO79606.1, cobT, KKO79839.1, KKO79708.1, KKO79746.1, KKO79749.1, KKO79804.1, KKO79870.1, KKO79361.1, KKO78933.1, KKO78479.1, whiA, KKO78546.1, KKO78618.1, ptrB, KKO78318.1, KKO77603.1, KKO76903.1 -> Mixed, incl. Transcription factor WhiB, and Tetrapyrrole biosynthetic process
KKO79910.1, whiB, KKO79977.1, whiB-2, KKO79606.1, cobT, KKO79839.1, KKO79708.1, KKO79804.1, KKO79870.1, KKO79361.1, KKO78479.1, whiA, KKO78546.1, KKO78618.1, KKO78318.1, KKO77603.1, KKO76903.1 -> Mixed, incl. Transcription factor WhiB, and Tetrapyrrole biosynthetic process
KKO79910.1, whiB, whiB-2, KKO79606.1, KKO79708.1, KKO79804.1, KKO78479.1, whiA, KKO78618.1, KKO78318.1, KKO77603.1, KKO76903.1 -> Mixed, incl. Transcription factor WhiB, and Regulation of developmental process
whiB, KKO79606.1, KKO79708.1, KKO79804.1, KKO78618.1, KKO77603.1 -> Mostly uncharacterized, incl. Transcription factor WhiB
KKO79757.1, dtd, KKO79784.1, KKO79861.1, KKO79785.1, KKO79862.1 -> Mixed, incl. D-amino acid catabolic process, and Cell cycle process
KKO79285.1, KKO79286.1, KKO79288.1, KKO79289.1, KKO79290.1 -> Mixed, incl. Exopolyphosphatase activity, and Lytic transglycosylase activity
KKO79914.1, ctaC, ctaF, ctaE, qcrC, qcrA, qcrB, KKO79718.1, hemE, KKO78844.1, KKO78845.1, hemB, hemD, hemC, hemA, KKO78882.1, KKO78482.1, ctaB, KKO78525.1, KKO78574.1, ndh, corA, KKO78756.1, KKO78319.1, KKO78320.1, KKO78321.1, KKO78322.1, KKO78323.1, rnhA, KKO77941.1, ccsB, KKO77597.1, ccsX, KKO77599.1, hemL -> Mixed, incl. Porphyrin and chlorophyll metabolism, and Oxidoreduction-driven active transmembrane transporter activity
KKO79914.1, ctaC, ctaF, ctaE, qcrC, qcrA, qcrB, KKO79718.1, hemE, KKO78844.1, KKO78845.1, hemB, hemD, hemC, hemA, KKO78882.1, ctaB, KKO78525.1, KKO78574.1, ndh, corA, KKO78756.1, KKO77941.1, ccsB, KKO77597.1, ccsX, KKO77599.1, hemL -> Mixed, incl. Porphyrin and chlorophyll metabolism, and Oxidoreduction-driven active transmembrane transporter activity
KKO79914.1, ctaC, ctaF, ctaE, qcrC, qcrA, qcrB, KKO79718.1, KKO78882.1, ctaB, KKO78525.1, KKO78756.1 -> Mixed, incl. Oxidoreduction-driven active transmembrane transporter activity, and Heme biosynthetic process
KKO79914.1, ctaF, ctaE, qcrC, qcrA, qcrB, KKO79718.1 -> Oxidoreduction-driven active transmembrane transporter activity, and Rieske [2Fe-2S] domain
hemE, KKO78844.1, KKO78845.1, hemB, hemD, hemC, hemA, ccsB, KKO77597.1, ccsX, KKO77599.1, hemL -> Mixed, incl. Porphyrin biosynthesis, and Cytochrome complex assembly
hemE, hemB, hemD, hemC, hemA, hemL -> Porphyrin biosynthesis
KKO78319.1, KKO78320.1, KKO78321.1, KKO78322.1, KKO78323.1, rnhA -> Mixed, incl. Protein dephosphorylation, and Protein autophosphorylation
pgsA, KKO79813.1, KKO79872.1, thrS, KKO79815.1, KKO79816.1, KKO79817.1, pimA, KKO79819.1, tatB, gatC, gatA, KKO79538.1, gatB, KKO79458.1, dnpEP, trmI, arc, KKO78562.1, KKO78563.1, pafA, KKO78564.1, KKO78565.1, tatA, tatC, KKO78567.1, pdxY, pdxT, pdxS, KKO77376.1 -> Mixed, incl. Proteasomal protein catabolic process, and Vitamin B6 metabolic process
pgsA, KKO79813.1, KKO79872.1, thrS, KKO79815.1, KKO79816.1, KKO79817.1, pimA, KKO79819.1, tatB, dnpEP, trmI, arc, KKO78562.1, KKO78563.1, pafA, KKO78564.1, KKO78565.1, tatA, tatC, KKO78567.1 -> Mixed, incl. Proteasomal protein catabolic process, and TAT protein transport complex
tatB, dnpEP, trmI, arc, KKO78562.1, KKO78563.1, pafA, KKO78564.1, KKO78565.1, tatA, tatC -> Proteasomal protein catabolic process, and TAT protein transport complex
arc, KKO78562.1, KKO78563.1, pafA, KKO78564.1, KKO78565.1 -> Proteasomal protein catabolic process, and WYL domain
thrS, KKO79815.1, KKO79817.1, pimA, KKO79819.1 -> Mixed, incl. Protein ubiquitination, and Glycosyl transferase 4-like
gatC, gatA, KKO79538.1, gatB, KKO79458.1 -> glutaminyl-tRNA synthase (glutamine-hydrolyzing) activity, and Major Facilitator Superfamily
KKO79899.1, KKO79900.1, KKO79901.1, dkgA-1, fpr1 -> Mixed, incl. Lactone biosynthetic process, and Antigen processing-Cross presentation
atpB, atpE, atpF, atpH, atpA, atpG, atpD, atpC -> ATP synthesis
KKO78948.1, tgt, KKO78950.1, tadA, KKO78951.1, lpdA-2, KKO77346.1, KKO77409.1, upp, KKO77348.1, KKO77349.1 -> Mixed, incl. Queuosine metabolic process, and Uracil phosphoribosyltransferase activity
lpdA-2, KKO77346.1, upp, KKO77348.1, KKO77349.1 -> Mixed, incl. Uracil phosphoribosyltransferase activity, and NlpC/P60 family
KKO79713.1, KKO79498.1, KKO79499.1, KKO78866.1, KKO78720.1, KKO78414.1, KKO78721.1, KKO78451.1, KKO78727.1, KKO78452.1, KKO78728.1, KKO78300.1, KKO76836.1, KKO76837.1, KKO76840.1, KKO76841.1 -> Mostly uncharacterized, incl. Universal stress protein family, and RDD family
KKO79713.1, KKO79498.1, KKO79499.1, KKO78451.1, KKO78727.1, KKO78452.1, KKO78728.1, KKO78300.1 -> Mixed, incl. Peptidase family M23, and Universal stress protein family
KKO78866.1, KKO78720.1, KKO78414.1, KKO78721.1, KKO76836.1, KKO76837.1, KKO76840.1, KKO76841.1 -> Mixed, incl. RDD family, and Domain of unknown function (DUF4259)
KKO79913.1, dxr, ispG, rnj, KKO79744.1, KKO79745.1, KKO79293.1, greA, mca, KKO79297.1, uppS, KKO79299.1, ispH, KKO79344.1, agcS-2, orn, KKO79488.1, crtI, KKO79510.1, mshA, KKO78899.1, KKO78914.1, KKO78915.1, rdgB, rph, KKO79035.1, KKO79037.1, KKO78732.1, uppP, mshC, KKO78553.1, KKO78554.1, KKO78594.1, KKO78604.1, mshD, ispF, ispD, idi, KKO78276.1, KKO78278.1, hemN, KKO78280.1, KKO78281.1, ybeY, uppS-2, rsmI, ispE, hepT, KKO77577.1, KKO77407.1, KKO77151.1, KKO77148.1, KKO77149.1 -> Mixed, incl. Isoprenoid metabolic process, and Mycothiol metabolic process
KKO79913.1, dxr, ispG, KKO79293.1, greA, mca, KKO79297.1, uppS, KKO79299.1, ispH, KKO79344.1, KKO79488.1, crtI, KKO79510.1, mshA, uppP, mshC, KKO78553.1, KKO78554.1, mshD, ispF, ispD, idi, uppS-2, rsmI, ispE, hepT, KKO77577.1, KKO77407.1, KKO77151.1, KKO77148.1, KKO77149.1 -> Mixed, incl. Isoprenoid metabolic process, and Mycothiol metabolic process
